Organism: Enterobacter cloacae subsp. cloacae ATCC 13047. Proteins placed by automatic annotation (unreviewed entries).

Sub-pathway: L-glutamate and succinate from L-arginine
Step 1 of 5: arginine N-succinyltransferase (EC 2.3.1.109). Genes: astA (ECL_02448, A0A0H3CL25)
  succinyl-CoA + L-arginine = N(2)-succinyl-L-arginine + CoA + H(+) [RHEA:15185]
Step 2 of 5: N-succinylarginine dihydrolase (EC 3.5.3.23). Genes: astB (ECL_02446, A0A0H3CJE9)
  N(2)-succinyl-L-arginine + 2 H2O + 2 H(+) = N(2)-succinyl-L-ornithine + 2 NH4(+) + CO2 [RHEA:19533]
Step 4 of 5: succinylglutamate-semialdehyde dehydrogenase (EC 1.2.1.71). Genes: astD (ECL_02447, A0A0H3CK61)
  N-succinyl-L-glutamate 5-semialdehyde + NAD(+) + H2O = N-succinyl-L-glutamate + NADH + 2 H(+) [RHEA:10812]
Step 5 of 5: succinylglutamate desuccinylase (EC 3.5.1.96). Genes: astE (ECL_02445, A0A0H3CN57)
  N-succinyl-L-glutamate + H2O = L-glutamate + succinate [RHEA:15169]

Pathway: L-arginine degradation via AST pathway (amino-acid degradation) in Enterobacter cloacae subsp. cloacae ATCC 13047.
